Cell wall organisation > lignin > monolignol glycosylation and deglycosylation > coniferin beta-glucosidase
Lotus japonicus, MapMan bin assignment (MapMan store resource 543)

Identifier: 21.6.3.2
Parent bin: Cell wall organisation > lignin > monolignol glycosylation and deglycosylation

Genes assigned to this bin (3):
- lotjagi4g1v0353400
- lotjagi6g1v0296300
- lotjagi6g1v0296400
